A KEGG organism pathway
Organism: Microbacterium galbinum (Prokaryotes > Bacteria > Actinomycetota > Microbacterium)
Projected from a reference pathway through KEGG orthologs, so not all of it need apply to this organism.
Only part of this genome's gene assignments is listed here.

[Reaction sequence 1]
1. beta-D-Glucose 6-phosphate => D-Glucono-1,5-lactone 6-phosphate. beta-D-Glucose 6-phosphate + NADP+ <=> D-Glucono-1,5-lactone 6-phosphate + NADPH + H+ (R02736, EC 1.1.1.363, 1.1.1.49). Catalysed by glucose-6-phosphate 1-dehydrogenase: zwf (KV396_15805). Alternatively: beta-D-Glucose 6-phosphate + NAD+ <=> D-Glucono-1,5-lactone 6-phosphate + NADH + H+ (R10907, EC 1.1.1.363). Catalysed by glucose-6-phosphate 1-dehydrogenase: zwf.
2. D-Glucono-1,5-lactone 6-phosphate => 6-Phospho-D-gluconate. D-Glucono-1,5-lactone 6-phosphate + H2O <=> 6-Phospho-D-gluconate (R02035, EC 3.1.1.31). Catalysed by 6-phosphogluconolactonase: pgl (KV396_15815).
3. 6-Phospho-D-gluconate => D-Ribulose 5-phosphate. 6-Phospho-D-gluconate + NADP+ <=> D-Ribulose 5-phosphate + CO2 + NADPH + H+ (R01528, EC 1.1.1.44). Catalysed by 6-phosphogluconate dehydrogenase: gndA (KV396_01185). Alternatively: 6-Phospho-D-gluconate + NAD+ <=> D-Ribulose 5-phosphate + CO2 + NADH + H+ (R10221, EC 1.1.1.343). Catalysed by 6-phosphogluconate dehydrogenase: gndA.
4. D-Ribulose 5-phosphate <=> D-Xylulose 5-phosphate (R01529, EC 5.1.3.1). Catalysed by ribulose-phosphate 3-epimerase: rpe (KV396_14605).
5. From the product of step 3: D-Ribulose 5-phosphate <=> D-Ribose 5-phosphate. D-Ribose 5-phosphate <=> D-Ribulose 5-phosphate (R01056, EC 5.3.1.6). Catalysed by ribose 5-phosphate isomerase B: KV396_06215, KV396_14145.
6. D-Ribose 5-phosphate + D-Xylulose 5-phosphate <=> Sedoheptulose 7-phosphate + D-Glyceraldehyde 3-phosphate. Sedoheptulose 7-phosphate + D-Glyceraldehyde 3-phosphate <=> D-Ribose 5-phosphate + D-Xylulose 5-phosphate (R01641, EC 2.2.1.1). Catalysed by transketolase: tkt (KV396_15790).
7. Sedoheptulose 7-phosphate + D-Glyceraldehyde 3-phosphate <=> D-Erythrose 4-phosphate + D-Fructose 6-phosphate (R08575, EC 2.2.1.2). Catalysed by transaldolase: tal (KV396_15795).
8. D-Erythrose 4-phosphate + D-Xylulose 5-phosphate <=> D-Fructose 6-phosphate + D-Glyceraldehyde 3-phosphate. D-Fructose 6-phosphate + D-Glyceraldehyde 3-phosphate <=> D-Erythrose 4-phosphate + D-Xylulose 5-phosphate (R01067, EC 2.2.1.1). Catalysed by transketolase: tkt.
9. D-Fructose 6-phosphate <=> alpha-D-Glucose 6-phosphate. alpha-D-Glucose 6-phosphate <=> D-Fructose 6-phosphate (R13199, EC 5.3.1.9). Catalysed by glucose-6-phosphate isomerase: KV396_15800; glucose-6-phosphate isomerase, archaeal: KV396_04360.
10. alpha-D-Glucose 6-phosphate <=> beta-D-Glucose 6-phosphate (R02739, EC 5.3.1.9). Catalysed by glucose-6-phosphate isomerase: KV396_15800; glucose-6-phosphate isomerase, archaeal: KV396_04360.

[Reaction sequence 2]
1. D-Ribulose 5-phosphate + Formaldehyde <=> D-arabino-Hex-3-ulose 6-phosphate (R05338, EC 4.1.2.43). Catalysed by 3-hexulose-6-phosphate synthase: KV396_03535.
2. D-arabino-Hex-3-ulose 6-phosphate <=> D-Fructose 6-phosphate (R05339, EC 5.3.1.27). Catalysed by 6-phospho-3-hexuloisomerase: hxlB (KV396_03530).
3. D-Fructose 6-phosphate => D-Fructose 1,6-bisphosphate. ATP + D-Fructose 6-phosphate <=> ADP + D-Fructose 1,6-bisphosphate (R00756, EC 2.7.1.11). Catalysed by ATP-dependent phosphofructokinase / diphosphate-dependent phosphofructokinase: KV396_13085.
4. D-Fructose 1,6-bisphosphate <=> D-Glyceraldehyde 3-phosphate. D-Fructose 1,6-bisphosphate <=> Glycerone phosphate + D-Glyceraldehyde 3-phosphate (R01068, EC 4.1.2.13). Catalysed by fructose-bisphosphate aldolase, class II: KV396_10880, fbaA (KV396_11730).

[Further reactions]
  2-Dehydro-3-deoxy-6-phospho-D-gluconate <=> D-Glyceraldehyde 3-phosphate + Pyruvate (R05605, EC 4.1.2.14). Catalysed by 2-dehydro-3-deoxyphosphogluconate aldolase / (4S)-4-hydroxy-2-oxoglutarate aldolase: KV396_04550.
  D-Ribose 5-phosphate <=> 5-Phospho-alpha-D-ribose 1-diphosphate. ATP + D-Ribose 5-phosphate <=> AMP + 5-Phospho-alpha-D-ribose 1-diphosphate (R01049, EC 2.7.6.1). Catalysed by ribose-phosphate pyrophosphokinase: KV396_01230.
  2-Dehydro-3-deoxy-D-gluconate => 2-Dehydro-3-deoxy-6-phospho-D-gluconate. ATP + 2-Dehydro-3-deoxy-D-gluconate <=> ADP + 2-Dehydro-3-deoxy-6-phospho-D-gluconate (R01541, EC 2.7.1.45). Catalysed by 2-dehydro-3-deoxygluconokinase: KV396_01630.
  D-Fructose 6-phosphate <=> D-Fructose 1,6-bisphosphate. Diphosphate + D-Fructose 6-phosphate <=> Orthophosphate + D-Fructose 1,6-bisphosphate (R00764, EC 2.7.1.90). Catalysed by ATP-dependent phosphofructokinase / diphosphate-dependent phosphofructokinase: KV396_13085.
  D-Fructose 1,6-bisphosphate => D-Fructose 6-phosphate. D-Fructose 1,6-bisphosphate + H2O <=> D-Fructose 6-phosphate + Orthophosphate (R00762, EC 3.1.3.11). Catalysed by fructose-1,6-bisphosphatase II: glpX (KV396_11735).
  alpha-D-Glucose 6-phosphate <=> beta-D-Fructose 6-phosphate (R02740, EC 5.3.1.9). Catalysed by glucose-6-phosphate isomerase: KV396_15800; glucose-6-phosphate isomerase, archaeal: KV396_04360.
  D-Ribose <=> D-Ribose 5-phosphate. ATP + D-Ribose <=> ADP + D-Ribose 5-phosphate (R01051, EC 2.7.1.15). Catalysed by ribokinase: KV396_04480.
  alpha-D-Ribose 1-phosphate <=> D-Ribose 5-phosphate (R01057, EC 5.4.2.2). Catalysed by phosphoglucomutase: pgm (KV396_03995).
  2-Deoxy-D-ribose 5-phosphate <=> D-Glyceraldehyde 3-phosphate. 2-Deoxy-D-ribose 5-phosphate <=> D-Glyceraldehyde 3-phosphate + Acetaldehyde (R01066, EC 4.1.2.4). Catalysed by deoxyribose-phosphate aldolase: deoC (KV396_16395).
  Deoxyribose <=> 2-Deoxy-D-ribose 5-phosphate. 2-Deoxy-D-ribose 5-phosphate + ADP <=> Deoxyribose + ATP (R02750, EC 2.7.1.15). Catalysed by ribokinase: KV396_04480.

The pathway described above: Pentose phosphate pathway - Microbacterium galbinum
KEGG pathway mgab00030
Class: Metabolism > Carbohydrate metabolism

[Modules complete in this genome]
  Formaldehyde assimilation, ribulose monophosphate pathway (M00345)
  Pentose phosphate pathway (Pentose phosphate cycle) (M00004)
  PRPP biosynthesis, ribose-5P => PRPP (M00005)
  Pentose phosphate pathway, oxidative phase, glucose-6P => ribulose-5P (M00006)
  Pentose phosphate pathway, non-oxidative phase, fructose-6P => ribose-5P (M00007)
